Urea cycle in Vanderwaltozyma polyspora DSM 70294

Class: Nitrogen metabolism. Proteins placed by automatic annotation (unreviewed entries).

Sub-pathway: L-ornithine and urea from L-arginine
Step 1 of 1: arginase (EC 3.5.3.1). Genes: Kpol_1048p27 (A7TGJ0)
  L-arginine + H2O = urea + L-ornithine [RHEA:20569]
